Pathway: Bile secretion - Eptesicus fuscus (big brown bat)
KEGG pathway efus04976
Organism: Eptesicus fuscus (big brown bat) (Eukaryotes > Animals > Mammals > Chiroptera)
Projected from a reference pathway through KEGG orthologs, so not all of it need apply to this organism.
Class: Organismal Systems > Digestive system

## Interactions and regulation (reference wiring, genes placed by orthology)
  Cholic acid/Chenodeoxycholate/Taurocholate binds NR1H4.
  NR1H4 binds RXRA.
  NR1H4 induces expression of NR0B2, ABCB11 and ABCC2.
  NR0B2 represses expression of 103287617 [CYP7A1], SLCO1A2/103285456 [SLCO1B] and SLC10A1.
  NR1H4 induces expression of ABCB4 and the complex of SLC51A + SLC51B.
  SCT activates SCTR.
  SCTR activates GNAS/103285922 [GNAS].
  GNAS/103285922 [GNAS] activates ADCY1 group (ADCY1, ADCY2, ADCY3, ADCY4, ADCY5, ADCY6, ADCY7, ADCY8, ADCY9).
  ADCY1 group activates 3',5'-Cyclic AMP.
  3',5'-Cyclic AMP activates PRKACB/PRKACA.
  PRKACB/PRKACA activates CFTR.

## Genes
  HMGCR (103305199): 3-hydroxy-3-methylglutaryl-Coenzyme A reductase [K00021; EC 1.1.1.34]
  103287617: cytochrome P450 7A1 [K00489; EC 1.14.14.23]
  BAAT (103286385): bile acid-CoA:amino acid N-acyltransferase [K00659; EC 2.3.1.65, 3.1.2.27, 3.1.2.2]
  103283210: UDP-glucuronosyltransferase 1A9-like [K00699; EC 2.4.1.17]
  103283443: UDP-glucuronosyltransferase 1A3-like isoform X1 [K00699; EC 2.4.1.17]
  103283444: UDP-glucuronosyltransferase 1-6 [K00699; EC 2.4.1.17]
  103301735: UDP-glucuronosyltransferase 2B31-like isoform X1 [K00699; EC 2.4.1.17]
  103303629: UDP-glucuronosyltransferase 2B31-like isoform X1 [K00699; EC 2.4.1.17]
  103303631: UDP-glucuronosyltransferase 2B31-like isoform X1 [K00699; EC 2.4.1.17]
  103303632: UDP-glucuronosyltransferase 2A3 isoform X1 [K00699; EC 2.4.1.17]
  103303637: UDP-glucuronosyltransferase 2B31-like isoform X1 [K00699; EC 2.4.1.17]
  103303638: UDP-glucuronosyltransferase 2B31-like isoform X1 [K00699; EC 2.4.1.17]
  103304921: UDP-glucuronosyltransferase 2A3-like [K00699; EC 2.4.1.17]
  129147050: UDP-glucuronosyltransferase 2B31-like isoform X1 [K00699; EC 2.4.1.17]
  129150490: UDP-glucuronosyltransferase 2B31-like [K00699; EC 2.4.1.17]
  129150707: UDP-glucuronosyltransferase 1A1-like [K00699; EC 2.4.1.17]
  129151981: UDP-glucuronosyltransferase 2B31-like [K00699; EC 2.4.1.17]
  EPHX1 (103293524): epoxide hydrolase 1 [K01253; EC 3.3.2.9]
  FXYD2 (103293823): sodium/potassium-transporting ATPase subunit gamma isoform X2 [K01538]
  ATP1A1 (103291225): sodium/potassium-transporting ATPase subunit alpha-1 [K01539; EC 7.2.2.13]
  103297531: sodium/potassium-transporting ATPase subunit alpha-2 [K01539; EC 7.2.2.13]
  ATP1A4 (103297573): sodium/potassium-transporting ATPase subunit alpha-4 [K01539; EC 7.2.2.13]
  ATP1B3 (103296000): sodium/potassium-transporting ATPase subunit beta-3 isoform X1 [K01540]
  ATP1B1 (103296573): sodium/potassium-transporting ATPase subunit beta-1 [K01540]
  ATP1B2 (103296898): sodium/potassium-transporting ATPase subunit beta-2 [K01540]
  ATP1B4 (103299284): protein ATP1B4 isoform X1 [K01540]
  SLCO1A2 (103285139): solute carrier organic anion transporter family, member 1A [K03460]
  PRKACB (103284158): cAMP-dependent protein kinase catalytic subunit beta [K04345; EC 2.7.11.11]
  PRKACA (103300989): cAMP-dependent protein kinase catalytic subunit alpha isoform X2 [K04345; EC 2.7.11.11]
  SCTR (103287794): secretin receptor [K04588]
  GNAS (103285782): guanine nucleotide-binding protein G(s) subunit alpha isoform X4 [K04632]
  103285922: neuroendocrine secretory protein 55-like [K04632]
  KCNN2 (103288714): potassium intermediate/small conductance calcium-activated channel subfamily N member 2 [K04943]
  CFTR (103295955): cystic fibrosis transmembrane conductance regulator [K05031; EC 5.6.1.6]
  103285456: solute carrier organic anion transporter family, member 1B [K05043]
  SCT (103302576): secretin [K05263]
  ABCB1 (103293153): ATP-dependent translocase ABCB1 [K05658; EC 7.6.2.2]
  ABCB4 (129147028): phosphatidylcholine translocator ABCB4 [K05659; EC 7.6.2.2]
  ABCB11 (103283345): ATP-binding cassette, subfamily B (MDR/TAP), member 11 [K05664]
  ABCC2 (103288644): ATP-binding cassette, subfamily C (CFTR/MRP), member 2 [K05666]
  ABCC3 (103297052): ATP-binding cassette, subfamily C (CFTR/MRP), member 3 [K05667]
  ABCC4 (103288275): ATP-binding cassette, subfamily C (CFTR/MRP), member 4 [K05673]
  103287977: broad substrate specificity ATP-binding cassette transporter ABCG2-like [K05681]
  103287978: broad substrate specificity ATP-binding cassette transporter ABCG2 [K05681]
  ABCG5 (103305433): ATP-binding cassette, subfamily G (WHITE), member 5 (sterolin 1) [K05683]
  ABCG8 (103305432): ATP-binding cassette, subfamily G (WHITE), member 8 (sterolin 2) [K05684]
  SLC9A1 (103291901): sodium/hydrogen exchanger 1 [K05742]
  SLC2A1 (103294834): solute carrier family 2, facilitated glucose transporter member 1 isoform X2 [K07299]
  ADCY1 (103303616): adenylate cyclase type 1 [K08041; EC 4.6.1.1]
  ADCY2 (103305103): adenylate cyclase type 2 [K08042; EC 4.6.1.1]
  ADCY3 (103305553): adenylate cyclase type 3 [K08043; EC 4.6.1.1]
  ADCY4 (103301470): adenylate cyclase type 4 [K08044; EC 4.6.1.1]
  ADCY5 (103298761): adenylate cyclase type 5 [K08045; EC 4.6.1.1]
  ADCY6 (103285248): adenylate cyclase type 6 isoform X1 [K08046; EC 4.6.1.1]
  ADCY7 (103295862): adenylate cyclase type 7 [K08047; EC 4.6.1.1]
  ADCY8 (103302409): adenylate cyclase type 8 [K08048; EC 4.6.1.1]
  ADCY9 (103286155): adenylate cyclase type 9 isoform X1 [K08049; EC 4.6.1.1]
  SLC22A7 (103296642): MFS transporter, OCT family, solute carrier family 22 (organic anion transporter), member 7 [K08204]
  SLC22A8 (103303748): MFS transporter, OCT family, solute carrier family 22 (organic anion transporter), member 8 [K08205]
  RXRA (103295987): retinoic acid receptor RXR-alpha isoform X1 [K08524]
  NR1H4 (103288970): farnesoid X receptor [K08537]
  NR0B2 (103291905): nuclear receptor subfamily 0 group B member 2 [K08563]
  SLC27A5 (103304167): long-chain fatty acid transport protein 5 isoform X1 [K08748; EC 6.2.1.7]
  AQP1 (103291489): aquaporin-1 [K09864]
  AQP4 (103292157): aquaporin-4 [K09866]
  AQP8 (103296218): aquaporin-8 [K09869]
  103283621: aquaporin-9 [K09877]
  AQP9 (103287577): aquaporin-9 [K09877]
  SULT2A1 (103297671): sulfotransferase 2A1 [K11822; EC 2.8.2.14]
  103303896: sulfotransferase 2A1-like [K11822; EC 2.8.2.14]
  129147041: sulfotransferase 2A1-like [K11822; EC 2.8.2.14]
  SLC9A3 (103305126): sodium/hydrogen exchanger 3 [K12040]
  LDLR (103301164): LOW QUALITY PROTEIN: low-density lipoprotein receptor [K12473]
  SLC4A4 (103300590): electrogenic sodium bicarbonate cotransporter 1 isoform X1 [K13575]
  SLC4A2 (103301757): solute carrier family 4 (anion exchanger), member 2 [K13855]
  SLC4A5 (103291408): solute carrier family 4 (sodium bicarbonate cotransporter), member 5 [K13857]
  SCARB1 (103300392): scavenger receptor class B member 1 isoform X1 [K13885]
  SLC5A1 (103286826): solute carrier family 5 (sodium/glucose cotransporter), member 1 [K14158]
  SLC10A1 (103283620): solute carrier family 10 (sodium/bile acid cotransporter), member 1 [K14341]
  SLC10A2 (103288313): solute carrier family 10 (sodium/bile acid cotransporter), member 2 [K14342]
  NCEH1 (103286738): neutral cholesterol ester hydrolase 1 [K14349; EC 3.1.1.-]
  SLC51A (103298719): organic solute transporter subunit alpha [K14360]
  SLC51B (103283810): organic solute transporter subunit beta [K14361]
  CA2 (103303360): carbonic anhydrase 2 [K18245; EC 4.2.1.1]
